L-cysteine biosynthesis in Rhodosalinus sediminis

Class: Amino-acid biosynthesis. Proteins placed by automatic annotation (unreviewed entries).

Sub-pathway: L-cysteine from L-serine
Step 1 of 2: serine O-acetyltransferase (EC 2.3.1.30). Genes: cysE (DRV84_01295, A0A3D9BZI1)
  L-serine + acetyl-CoA = O-acetyl-L-serine + CoA [RHEA:24560]
